# Longevity regulating pathway - multiple species - Zalophus californianus (California sea lion)
KEGG pathway zca04213
Organism: Zalophus californianus (California sea lion) (Eukaryotes > Animals > Mammals > Carnivora)
The steps and any description are KEGG's general ones. This genome's genes are matched to them by orthology.
Class: Organismal Systems > Aging

Aging is a complex process of accumulation of molecular, cellular, and organ damage, leading to loss of function and increased vulnerability to disease and death. Despite the complexity of aging, recent work has shown that dietary restriction (DR) and genetic down-regulation of nutrient-sensing pathways, namely IIS (insulin/insulin-like growth factor signalling) and TOR (target-of- rapamycin) can substantially increase healthy life span of laboratory model organisms. These nutrient signaling pathways are conserved in various organisms. In worms, flies, and mammals, DR reduces signalling through IIS/TOR pathways, deactivating the PI3K/Akt/TOR intracellular signalling cascade and consequently activating the antiaging FOXO family transcription factor(s). In yeast, the effects of DR on life- span extension are associated with reduced activities of the TOR/Sch9 and Ras/PKA pathways and require the serine-threonine kinase Rim15 and transcription factors Gis1 and Msn2/4. These transcription factors (FOXO, DAF-16, Gis1, and Msn2/4) transactivate genes involved in resistance to oxidative stress, energy metabolism, DNA damage repair, glucose metabolism, autophagy and protection of proteins by chaperones.

[Interactions and regulation (reference wiring, genes placed by orthology)]
- INS activates INSR.
- INSR activates IRS1 group (IRS1, IRS2, IRS4, 113932642 [IRS3]).
- IRS1 group activates PIK3CB group (PIK3CB, PIK3CA, PIK3CD, PIK3R3, PIK3R2, PIK3R1).
- PIK3CB group activates Phosphatidylinositol-3,4,5-trisphosphate.
- Phosphatidylinositol-3,4,5-trisphosphate activates AKT1/AKT3/AKT2.
- AKT1/AKT3/AKT2 activates ADCY1 group (ADCY1, ADCY2, ADCY3, ADCY4, ADCY5, ADCY6, ADCY7, ADCY8, ADCY9).
- AKT1/AKT3/AKT2 inhibits FOXO1/FOXO3 by phosphorylation.
- AKT1/AKT3/AKT2 activates MTOR/RPTOR/AKT1S1 by phosphorylation.
- AKT1/AKT3/AKT2 indirectly activates PRKAA2 group (PRKAA2, PRKAA1, PRKAB1, PRKAB2, PRKAG2, PRKAG3, PRKAG1, 113912639 [PRKAG]).
- ADCY1 group activates 3',5'-Cyclic AMP.
- 3',5'-Cyclic AMP activates PRKACA/PRKACB.
- PRKACA/PRKACB inhibits FOXO1/FOXO3 by phosphorylation.
- FOXO1/FOXO3 induces expression of SOD2, CAT and ATG5.
- PRKAA2 group inhibits MTOR/RPTOR/AKT1S1.
- MTOR/RPTOR/AKT1S1 activates RPS6KB1/RPS6KB2 by phosphorylation.
- IGF1 activates IGF1R.
- IGF1R activates HRAS/KRAS/NRAS.
- HRAS/KRAS/NRAS activates PIK3CB group.
- INS/IGF1 activates IGF1R.
- IGF1R activates IRS1 and PIK3CB group.
- IRS1 activates PIK3CB group.
- AKT1/AKT3/AKT2 inhibits FOXO3 by phosphorylation.
- AKT1/AKT3/AKT2 activates MTOR/RPTOR by phosphorylation.
- FOXO3 induces expression of SOD2/SOD1/113927173 [SOD1] and HSPA8 group (HSPA8, HSPA1L, HSPA1B, CRYAB, 113925488 [HSPA1_6_8], 113928528 [HSPA1_6_8], 113930576 [HSPA1_6_8], 118357183 [HSPA1_6_8]).
- MTOR/RPTOR activates RPS6KB1/RPS6KB2 by phosphorylation.
- MTOR/RPTOR inhibits EIF4EBP2.
- EIF4EBP2 induces expression of SOD2/SOD1/113927173 [SOD1] and HSPA8 group.
- SIRT1 activates FOXO1/FOXO3.
- PRKAA2 group inhibits MTOR/RPTOR.
- HDAC2/HDAC1/113930489 [HDAC1_2] indirectly inhibits SIRT1.
- INSR activates IRS1 and PIK3CB/PIK3CA/PIK3CD.
- IRS1 activates PIK3CB/PIK3CA/PIK3CD.
- PIK3CB/PIK3CA/PIK3CD activates Phosphatidylinositol-3,4,5-trisphosphate.
- RPS6KB1/RPS6KB2 inhibits FOXA2.
- FOXA2 induces expression of SOD2 and CAT.
- FOXO3 induces expression of SOD2 and CAT.
- SIRT1 activates FOXO3.

[Genes]
- PIK3CB (113917022): phosphatidylinositol 4,5-bisphosphate 3-kinase catalytic subunit beta isoform isoform X1 [K00922; EC 2.7.1.153]
- PIK3CA (113918898): phosphatidylinositol 4,5-bisphosphate 3-kinase catalytic subunit alpha isoform [K00922; EC 2.7.1.153]
- PIK3CD (113924761): phosphatidylinositol 4,5-bisphosphate 3-kinase catalytic subunit delta isoform isoform X1 [K00922; EC 2.7.1.153]
- PIK3R3 (113911688): phosphatidylinositol 3-kinase regulatory subunit gamma isoform X1 [K02649]
- PIK3R2 (113917179): phosphatidylinositol 3-kinase regulatory subunit beta [K02649]
- PIK3R1 (113928897): phosphatidylinositol 3-kinase regulatory subunit alpha isoform X1 [K02649]
- HRAS (113914876): GTPase HRas isoform X1 [K02833]
- HSPA8 (113913731): heat shock cognate 71 kDa protein [K03283]
- 113925488: heat shock 70kDa protein 1/6/8 [K03283]
- HSPA1L (113927727): heat shock 70 kDa protein 1-like isoform X1 [K03283]
- HSPA1B (113927729): heat shock 70 kDa protein 1B [K03283]
- 113928528: heat shock 70kDa protein 1/6/8 [K03283]
- 113930576: heat shock 70kDa protein 1/6/8 [K03283]
- 118357183: heat shock 70kDa protein 1/6/8 [K03283]
- CLPB (113913938): ATP-dependent Clp protease ATP-binding subunit ClpB [K03695]
- CAT (113915434): catalase [K03781; EC 1.11.1.6]
- PRKACA (113916866): cAMP-dependent protein kinase catalytic subunit alpha isoform X1 [K04345; EC 2.7.11.11]
- PRKACB (113931821): LOW QUALITY PROTEIN: cAMP-dependent protein kinase catalytic subunit beta [K04345; EC 2.7.11.11]
- AKT1 (113910017): RAC-alpha serine/threonine-protein kinase isoform X1 [K04456; EC 2.7.11.1]
- AKT3 (113932035): RAC-gamma serine/threonine-protein kinase isoform X1 [K04456; EC 2.7.11.1]
- AKT2 (113935537): RAC-beta serine/threonine-protein kinase isoform X1 [K04456; EC 2.7.11.1]
- INS (113914580): insulin [K04526]
- INSR (113916517): insulin receptor isoform X1 [K04527; EC 2.7.10.1]
- SOD2 (113926407): superoxide dismutase [Mn], mitochondrial [K04564; EC 1.15.1.1]
- SOD1 (113917990): superoxide dismutase [Cu-Zn] [K04565; EC 1.15.1.1]
- 113927173: superoxide dismutase [Cu-Zn]-like [K04565; EC 1.15.1.1]
- RPS6KB1 (113908204): ribosomal protein S6 kinase beta-1 isoform X1 [K04688; EC 2.7.11.1]
- RPS6KB2 (113914285): ribosomal protein S6 kinase beta-2 isoform X1 [K04688; EC 2.7.11.1]
- IGF1R (113909166): insulin-like growth factor 1 receptor [K05087; EC 2.7.10.1]
- IGF1 (113922232): insulin-like growth factor I isoform X1 [K05459]
- HDAC2 (113927248): histone deacetylase 2 isoform X1 [K06067; EC 3.5.1.98]
- 113930489: LOW QUALITY PROTEIN: histone deacetylase 2-like [K06067; EC 3.5.1.98]
- HDAC1 (113932692): histone deacetylase 1 [K06067; EC 3.5.1.98]
- IRS2 (113919723): insulin receptor substrate 2 [K07187]
- PRKAA2 (113928868): 5'-AMP-activated protein kinase catalytic subunit alpha-2 isoform X1 [K07198; EC 2.7.11.31]
- PRKAA1 (113929208): LOW QUALITY PROTEIN: 5'-AMP-activated protein kinase catalytic subunit alpha-1 [K07198; EC 2.7.11.31]
- PRKAB1 (113913271): 5'-AMP-activated protein kinase subunit beta-1 isoform X1 [K07199]
- PRKAB2 (113934482): 5'-AMP-activated protein kinase subunit beta-2 isoform X1 [K07199]
- PRKAG2 (113911510): 5'-AMP-activated protein kinase subunit gamma-2 isoform X1 [K07200]
- 113912639: 5'-AMP-activated protein kinase, regulatory gamma subunit [K07200]
- PRKAG3 (113920067): 5'-AMP-activated protein kinase subunit gamma-3 [K07200]
- PRKAG1 (113921957): 5'-AMP-activated protein kinase subunit gamma-1 isoform X1 [K07200]
- FOXO1 (113919482): forkhead box protein O1 [K07201]
- MTOR (113929550): serine/threonine-protein kinase mTOR isoform X1 [K07203; EC 2.7.11.1]
- RPTOR (113939022): regulatory-associated protein of mTOR isoform X1 [K07204]
- KRAS (113921792): GTPase KRas isoform X1 [K07827]
- NRAS (113931879): GTPase NRas [K07828]
- FOXA2 (113937698): forkhead box protein A2, hepatocyte nuclear factor 3-beta [K08035]
- ADCY1 (113911474): adenylate cyclase type 1 [K08041; EC 4.6.1.1]
- ADCY2 (113929853): adenylate cyclase type 2 [K08042; EC 4.6.1.1]
- ADCY3 (113937275): adenylate cyclase type 3 isoform X1 [K08043; EC 4.6.1.1]
- ADCY4 (113908984): adenylate cyclase type 4 isoform X1 [K08044; EC 4.6.1.1]
- ADCY5 (113917313): adenylate cyclase type 5 [K08045; EC 4.6.1.1]
- ADCY6 (113922228): adenylate cyclase type 6 isoform X1 [K08046; EC 4.6.1.1]
- ADCY7 (113935770): adenylate cyclase type 7 isoform X1 [K08047; EC 4.6.1.1]
- ADCY8 (113934371): adenylate cyclase type 8 isoform X1 [K08048; EC 4.6.1.1]
- ADCY9 (113932237): adenylate cyclase type 9 [K08049; EC 4.6.1.1]
- ATG5 (113927456): autophagy protein 5 isoform X1 [K08339]
- FOXO3 (113926366): forkhead box protein O3 [K09408]
- CRYAB (113915008): alpha-crystallin B chain [K09542]
- SIRT1 (113923537): NAD-dependent protein deacetylase sirtuin-1 isoform X1 [K11411; EC 2.3.1.286]
- IRS1 (113920032): insulin receptor substrate 1 [K16172]
- AKT1S1 (113935934): proline-rich AKT1 substrate 1 isoform X1 [K16184]
- 113932642: insulin receptor substrate 3 [K17445]
- IRS4 (113930850): insulin receptor substrate 4 [K17446]
- EIF4EBP2 (113923858): eukaryotic translation initiation factor 4E binding protein 2 [K18644]
